Protein modification > phosphorylation
Lonicera japonica, MapMan bin assignment (PLAZA 5.0)

Identifier: 18.4
Parent bin: Protein modification
Child terms with annotated genes: Protein modification > phosphorylation > TKL protein kinase superfamily (520); Protein modification > phosphorylation > protein kinase (CDC7) (1); Protein modification > phosphorylation > protein kinase (Haspin) (1); Protein modification > phosphorylation > bifunctional protein kinase and mRNA endoribonuclease (IRE) (2); Protein modification > phosphorylation > protein kinase (NAK) (4); Protein modification > phosphorylation > protein kinase (NEK) (4); Protein modification > phosphorylation > protein kinase (SCY1) (2); Protein modification > phosphorylation > protein kinase (TTK) (2); Protein modification > phosphorylation > protein kinase (ULK) (5); Protein modification > phosphorylation > protein kinase (VPS15) (1); Protein modification > phosphorylation > protein kinase (WEE) (1); Protein modification > phosphorylation > STE protein kinase superfamily (43); Protein modification > phosphorylation > protein kinase (TLK) (1); Protein modification > phosphorylation > atypical protein kinase (RIO) (4); Protein modification > phosphorylation > atypical protein kinase (ABC1) (18); Protein modification > phosphorylation > bifunctional cGMP-dependent protein kinase and phosphatase (PKG) (1); Protein modification > phosphorylation > protein tyrosine phosphatase (PTP) superfamily (6); Protein modification > phosphorylation > protein serine/threonine phosphatase superfamily (122); Protein modification > phosphorylation > protein aspartate phosphatase superfamily (19); Protein modification > phosphorylation > protein dual-specifity phosphatase families (6); Protein modification > phosphorylation > CMGC protein kinase superfamily (85); Protein modification > phosphorylation > CK protein kinase superfamily (18); Protein modification > phosphorylation > CAMK protein kinase superfamily (86); Protein modification > phosphorylation > AGC protein kinase superfamily (36); Protein modification > phosphorylation > protein kinase (Aurora) (6); Protein modification > phosphorylation > protein kinase (BUB) (1); Protein modification > phosphorylation > protein kinase (BUD32) (2)

Protein modification > phosphorylation > TKL protein kinase superfamily (520):
Lj1A1005T66, Lj1A1012T83, Lj1A1052T38, Lj1A113T54, Lj1A1158T20, Lj1A1173T34, Lj1A1189T65, Lj1A1201T82, Lj1A1235G87, Lj1A1238T59, Lj1A129G72, Lj1A152T49, Lj1A192T40, Lj1A50T85, Lj1A590T43, Lj1A826T68, Lj1A82T75, Lj1A82T76, Lj1A846T65, Lj1A84T55, Lj1A861T61, Lj1A895T71, Lj1A938T36, Lj1A941T104, Lj1A959T87,
Lj1A962T106, Lj1A969T92, Lj1A976T74, Lj1A976T78, Lj1A984G83, Lj1A986T54, Lj1A987T47, Lj1C1004T7, Lj1C104T3, Lj1C1082G8, Lj1C1103G10, Lj1C1151T7, Lj1C1161T14, Lj1C1189G6, Lj1C1191T14, Lj1C1204T7, Lj1C1210T6, Lj1C1228T15, Lj1C1235G12, Lj1C144T5, Lj1C154G8, Lj1C162T2, Lj1C177T3, Lj1C270T7, Lj1C41T13,
Lj1C605T5, Lj1C72T6, Lj1C74T11, Lj1C825G9, Lj1C83T2, Lj1C870G3, Lj1C955G19, Lj1C978T3, Lj1C985G13, Lj1P851T21, Lj1P890T26, Lj1P915T26, Lj2A106T36, Lj2A1104G71, Lj2A1110T56, Lj2A1130T53, Lj2A1167T94, Lj2A146T29, Lj2A171T61, Lj2A188T37, Lj2A204T51, Lj2A208G50, Lj2A252T55, Lj2A302T62, Lj2A314T77,
Lj2A329G56, Lj2A329T55, Lj2A365T87, Lj2A377G34, Lj2A451T45, Lj2A46G66, Lj2A498T34, Lj2A507G41, Lj2A52G84, Lj2A533G45, Lj2A560T65, Lj2A568T47, Lj2A56G90, Lj2A59T43, Lj2A931G21, Lj2A947T45, Lj2A94T57, Lj2A974T33, Lj2A976T51, Lj2C1022G2, Lj2C1046G7, Lj2C1047T7, Lj2C1063T2, Lj2C1088T10, Lj2C1104T9,
Lj2C1121T8, Lj2C1132G7, Lj2C115T8, Lj2C125T0, Lj2C191T9, Lj2C293G2, Lj2C293T1, Lj2C302T3, Lj2C343G11, Lj2C426T0, Lj2C434T10, Lj2C473T2, Lj2C473T3, Lj2C515T5, Lj2C51T4, Lj2C54T5, Lj2C57T8, Lj2C59G4, Lj2C60G8, Lj2C729T2, Lj2C84T12, Lj2C89T11, Lj2C90T8, Lj2P1018T22, Lj2P109T19,
Lj2P288T18, Lj3A1005T43, Lj3A1012T65, Lj3A1033G51, Lj3A1041T79, Lj3A1054G81, Lj3A40T28, Lj3A521T28, Lj3A530T28, Lj3A533T27, Lj3A546T24, Lj3A547T66, Lj3A547T67, Lj3A557T53, Lj3A567T30, Lj3A569T41, Lj3A716T84, Lj3A717T77, Lj3A718T86, Lj3A718T87, Lj3A734T57, Lj3A742T79, Lj3A743G69, Lj3A743T69, Lj3A744T96,
Lj3A744T97, Lj3A745G94, Lj3A746T65, Lj3A747T63, Lj3A747T64, Lj3A748T44, Lj3A749T129, Lj3A749T130, Lj3A751T55, Lj3A840T138, Lj3A861T63, Lj3A880T116, Lj3A939T104, Lj3A941T102, Lj3A967T75, Lj3A983T63, Lj3C1024T3, Lj3C1042T15, Lj3C1051T12, Lj3C1074T8, Lj3C232T7, Lj3C358T0, Lj3C505G6, Lj3C522G6, Lj3C525T1,
Lj3C529T1, Lj3C545T1, Lj3C545T5, Lj3C717T7, Lj3C730G3, Lj3C741T8, Lj3C743G5, Lj3C746T7, Lj3C748T4, Lj3C749T11, Lj3C750T2, Lj3C840G6, Lj3C912G8, Lj3C932G7, Lj3C939G19, Lj3C946T7, Lj3P1045T36, Lj3P376T20, Lj3P376T33, Lj3P744T35, Lj3P882T55, Lj3P948T13, Lj3P981T35, Lj4A121T80, Lj4A128T75,
Lj4A129T115, Lj4A151T88, Lj4A155G88, Lj4A190G73, Lj4A199T80, Lj4A246T77, Lj4A268G29, Lj4A377T25, Lj4A378T24, Lj4A380T37, Lj4A381T23, Lj4A516T35, Lj4A63T84, Lj4A681T42, Lj4A722T68, Lj4A722T69, Lj4A746T58, Lj4A747T60, Lj4A781G92, Lj4A781T93, Lj4A786T49, Lj4A80T29, Lj4A831G73, Lj4A913T62, Lj4A915T65,
Lj4A9T40, Lj4C125T2, Lj4C12G7, Lj4C171T2, Lj4C175G7, Lj4C1T0, Lj4C216T2, Lj4C21T5, Lj4C227T3, Lj4C230G16, Lj4C230T15, Lj4C290T4, Lj4C61G3, Lj4C804T9, Lj4C80T0, Lj4C896T7, Lj4P370T36, Lj4P599T24, Lj4P599T4, Lj4P648T10, Lj4P655T3, Lj4P661T13, Lj4P662T6, Lj4P666T16, Lj4P667T8,
Lj4P791T44, Lj4P862T5, Lj5A116T63, Lj5A123T50, Lj5A124T63, Lj5A130T69, Lj5A172T84, Lj5A179G80, Lj5A193T103, Lj5A197T60, Lj5A20T30, Lj5A213T91, Lj5A27T87, Lj5A40T86, Lj5A73T72, Lj5A750T45, Lj5A78T79, Lj5C106T19, Lj5C127T7, Lj5C160T13, Lj5C196T5, Lj5C198G19, Lj5C20T1, Lj5C242G15, Lj5C25T13,
Lj5C33T2, Lj5C36T14, Lj5C46G9, Lj5C59G3, Lj5C750T3, Lj5C765G7, Lj5C797T8, Lj6A292T55, Lj6A329G41, Lj6A335G31, Lj6A336T45, Lj6A338T27, Lj6A571G46, Lj6A573T89, Lj6A577T89, Lj6A580T27, Lj6A581G47, Lj6A582G75, Lj6A584G37, Lj6A587G51, Lj6A587T55, Lj6A591G46, Lj6A592T70, Lj6A594G80, Lj6A594G82,
Lj6A605G77, Lj6A61G39, Lj6A671T61, Lj6A70G33, Lj6A723G47, Lj6A770T44, Lj6A784T66, Lj6A793T93, Lj6A801T80, Lj6A811T76, Lj6A819T60, Lj6C292G8, Lj6C29T6, Lj6C331T5, Lj6C53G4, Lj6C579G6, Lj6C582G8, Lj6C583G4, Lj6C585G10, Lj6C586G6, Lj6C587T13, Lj6C588G4, Lj6C592G9, Lj6C594T7, Lj6C612G2,
Lj6C665T10, Lj6C671G3, Lj6C690T17, Lj6C700T14, Lj6C700T7, Lj6C769G25, Lj6C793T4, Lj6C794G17, Lj6C824T10, Lj6P724T15, Lj6P730T21, Lj7A220T36, Lj7A283T26, Lj7A2G68, Lj7A351T51, Lj7A366T77, Lj7A514G30, Lj7A530T85, Lj7A618T66, Lj7A638T65, Lj7A652T72, Lj7A676T39, Lj7A699T52, Lj7A720T83, Lj7A735T36,
Lj7A76T81, Lj7A9G75, Lj7C13T1, Lj7C13T11, Lj7C13T2, Lj7C15G6, Lj7C272T2, Lj7C275G7, Lj7C370G6, Lj7C380T0, Lj7C443T3, Lj7C450G4, Lj7C469G1, Lj7C470G15, Lj7C556G8, Lj7C5T4, Lj7C600T4, Lj7C617T22, Lj7C633T5, Lj7C673T9, Lj7C697T11, Lj7C6G0, Lj7C722T4, Lj7C83T14, Lj7P284T10,
Lj7P386T31, Lj7P458T21, Lj8A101T43, Lj8A128T50, Lj8A181T56, Lj8A212T66, Lj8A229T68, Lj8A22T66, Lj8A232G66, Lj8A34G100, Lj8A450G26, Lj8A45T76, Lj8A45T79, Lj8A479G55, Lj8A521T35, Lj8A705T45, Lj8A734T44, Lj8A84G89, Lj8C100T14, Lj8C107T14, Lj8C146G14, Lj8C157T3, Lj8C159T6, Lj8C168T11, Lj8C179G7,
Lj8C184T8, Lj8C237G1, Lj8C381T1, Lj8C389T2, Lj8C38G16, Lj8C43T13, Lj8C452G1, Lj8C51T5, Lj8C520G6, Lj8C525T1, Lj8C528G1, Lj8C54T8, Lj8C571G7, Lj8C717T5, Lj8C79G4, Lj8C81T7, Lj8P111T33, Lj8P154T57, Lj9A241G66, Lj9A243G38, Lj9A243T48, Lj9A320T30, Lj9A345T30, Lj9A346T63, Lj9A357G67,
Lj9A370G39, Lj9A401T67, Lj9A407T54, Lj9A444G106, Lj9A445T77, Lj9A450T56, Lj9A467G75, Lj9A468G55, Lj9A477T53, Lj9A539T92, Lj9A544G36, Lj9A547G66, Lj9A550T73, Lj9A583G57, Lj9A584G59, Lj9A585T58, Lj9A587T95, Lj9A592T70, Lj9A609T66, Lj9A691T49, Lj9A76T22, Lj9A7G34, Lj9A83G55, Lj9A85T83, Lj9A87T100,
Lj9A87T102, Lj9A88G66, Lj9C241G7, Lj9C242G2, Lj9C318G10, Lj9C318T6, Lj9C344T0, Lj9C344T2, Lj9C344T7, Lj9C345T4, Lj9C346G5, Lj9C346T10, Lj9C346T11, Lj9C346T9, Lj9C369G15, Lj9C372T11, Lj9C377T18, Lj9C404T2, Lj9C417T3, Lj9C421T5, Lj9C499T13, Lj9C513T18, Lj9C540T10, Lj9C543G14, Lj9C573T7,
Lj9C582T16, Lj9C611G14, Lj9C707G8, Lj9C70T1, Lj9C710G7, Lj9C720T6, Lj9C724T2, Lj9C82G3, Lj9C87G11, Lj9C88T20, Lj9P440T34, Lj9P443T25, Lj9P492T30, Lj9P611T20, Lju1225A1T41, Lju1225A2G66, Lju124A23T76, Lju124A33G34, Lju124A40T71, Lju124C29T10, Lju124C36T6, Lju170A2T8, Lju188A4G52, Lju2039A0T52, Lju220A0G45,
Lju237A0T33, Lju2578C0T11, Lju3927A0G50, Lju3927A0T53, Lju3927C0T8, Lju414A4T44, Lju41A34T47, Lju41C28T22, Lju41C35G6, Lju41C39T6, Lju41C3T12, Lju41C50T13, Lju470C10G2, Lju470C12G3, Lju50A24G46, Lju50C30T5, Lju50C30T7, Lju551C1T0, Lju583A4T34, Lju99A6T46

Protein modification > phosphorylation > protein kinase (CDC7) (1):
Lj2C227T10

Protein modification > phosphorylation > protein kinase (Haspin) (1):
Lju99A6T47

Protein modification > phosphorylation > bifunctional protein kinase and mRNA endoribonuclease (IRE) (2):
Lj2C501T12, Lj4A810T53

Protein modification > phosphorylation > protein kinase (NAK) (4):
Lj9C624G5, Lj9A436T72, Lj7A565T27, Lj5A139T81

Protein modification > phosphorylation > protein kinase (NEK) (4):
- Lj9A665T31
- Lj7C597T25
- Lj1A265G35
- Lj2A1167T97

Protein modification > phosphorylation > protein kinase (SCY1) (2):
Lj7C418G9, Lj9C697G2

Protein modification > phosphorylation > protein kinase (TTK) (2):
- Lj4A601G4
- Lj4A595G17

Protein modification > phosphorylation > protein kinase (ULK) (5):
Lj3C889G13, Lj2A87G48, Lj6C668T4, Lj9C609G7, Lj2A593G33

Protein modification > phosphorylation > protein kinase (VPS15) (1):
Lj7C667T4

Protein modification > phosphorylation > protein kinase (WEE) (1):
Lj2A1189G43

Protein modification > phosphorylation > STE protein kinase superfamily (43):
Lj2A1100G24 Lj6A777T46 Lj5A83G38 Lj2P234T23 Lj9P540T65 Lj3A735T51 Lj7A487G35 Lj5A247G17 Lj9C666T4 Lj9C670T4 Lj1P769T13 Lj2C157T11 Lj8C220T6 Lj1P133T13 Lj7C680G16 Lj3A942G81 Lj2A158G80 Lj1C791T12 Lj5A130T71 Lj7C54T7 Lj7C599T3 Lj2P1085T14 Lj9A490G28 Lj7C593T4 Lj8C201T25
Lj4A777T64 Lj1P131T15 Lj9A601G38 Lj8C30T4 Lj7C70T8 Lj6A609T81 Lj1P876T16 Lj5C534G8 Lj8P126T45 Lj7A667G64 Lju41A36G54 Lj3P795T10 Lj1A1001T55 Lj8P170T61 Lj1C121T7 Lj5C26T4 Lj9C441G11 Lj4A582G47

Protein modification > phosphorylation > protein kinase (TLK) (1):
- Lj2A841T16

Protein modification > phosphorylation > atypical protein kinase (RIO) (4):
Lj5C96T4, Lj7A11G39, Lj7A12G16, Lju124A7T24

Protein modification > phosphorylation > atypical protein kinase (ABC1) (18):
Lj8A52T21, Lj2A279T56, Lj1C955G2, Lj9C475G6, Lj2A562G40, Lj8C136T8, Lj7C753G1, Lj1A855T16, Lj1A797T66, Lj4C0G3, Lju3638C0T13, Lj1A916G22, Lj2C513G4, Lj7C741G3, Lj4A0G28, Lj7A748T61, Lj5C100G2, Lj1C1214T5

Protein modification > phosphorylation > bifunctional cGMP-dependent protein kinase and phosphatase (PKG) (1):
Lj7C659T7

Protein modification > phosphorylation > protein tyrosine phosphatase (PTP) superfamily (6):
Lj1C782G8, Lj2A991T88, Lj2C263G3, Lj7C302G8, Lj9C416T2, Lju4319C0G4

Protein modification > phosphorylation > protein serine/threonine phosphatase superfamily (122):
- Lj7A639G49
- Lj4A225T59
- Lj1A779T44
- Lj3A813T31
- Lj1A547G38
- Lj9A180G102
- Lj8A154G74
- Lj3C976G2
- Lj9A492G46
- Lj2A1069T58
- Lj6C763G9
- Lj9A521T33
- Lj8A79T98
- Lj3C968T5
- Lj4A809T56
- Lj5C343G3
- Lj8C291G5
- Lj1A145G56
- Lj2A955G24
- Lj1A1033G61
- Lj7A280T33
- Lj9A203G42
- Lj2C243G5
- Lj5A217T98
- Lj5A168T99
- Lj7A664G54
- Lj1A927G60
- Lj4A237G66
- Lj1C154T1
- Lj1A131T60
- Lj1A40G74
- Lj6C692G9
- Lj3A989G51
- Lj2A1028T36
- Lj1A133T34
- Lj1A958T72
- Lj4A243G58
- Lju3103A0T34
- Lj2C1165T16
- Lj2C1183G1
- Lj5C346T1
- Lj3A1060T71
- Lj1A903T66
- Lj7C447T3
- Lj2C44G8
- Lj5C48G0
- Lj4A775T64
- Lj7A741T43
- Lj1C269G3
- Lj2C718G0
- Lj2C168T10
- Lj8C34T11
- Lj1C544G10
- Lj3A946T62
- Lj7A680T76
- Lj9A397G32
- Lj2A1092G52
- Lj2A1070G73
- Lj6C617G7
- Lj3A897T91
- Lj5A239T88
- Lju3549C0G2
- Lj9A399G28
- Lj8C523G15
- Lj2A66T61
- Lj7A419T38
- Lj9C326T13
- Lj4C689T7
- Lj9A411G74
- Lj2A501G46
- Lj6C797T6
- Lj6P820T56
- Lj5C126T11
- Lj6C207T2
- Lj2A1147T79
- Lj9A353T67
- Lj1C11G15
- Lj8A173T75
- Lj6C754T2
- Lj2C366G13
- Lj7A715T36
- Lj2A95T45
- Lj3A908G66
- Lj7A562G18
- Lj3C1018T2
- Lj1A928T67
- Lj7A87T52
- Lj3A829G36
- Lj8C115G8
- Lj4A724T55
- Lj8A610T45
- Lj5A177T63
- Lj6C216T6
- Lj4A54T44
- Lj8A109G77
- Lj6P697T13
- Lj7A279G23
- Lj6C761T14
- Lj6C689G0
- Lj6C682T11
- Lj1C733T6
- Lj3C837G9
- Lj9C706G9
- Lj5C370G3
- Lju41C46T24
- Lj9A517T57
- Lj9C186G10
- Lj7A450T51
- Lj1A585G39
- Lj2A177G38
- Lj8C76G7
- Lj2A119T70
- Lj7C605G14
- Lj1A146T73
- Lj1A1161T61
- Lj7A736G81
- Lj1A942T61
- Lj8A129G84
- Lj5A176T60
- Lj3A819T44
- Lj8A185T57
- Lj2A484T42

Protein modification > phosphorylation > protein aspartate phosphatase superfamily (19):
Lj3A1068T39, Lj3A1076T33, Lj5C260G15, Lj3A846G58, Lj8A293T18, Lj1P1177T78, Lj2P316T22, Lj2C286T11, Lj2A311T61, Lj6C707T17, Lj8C596G10, Lj1C956G3, Lj8A601G12, Lj2A76T82, Lj8C602G10, Lj1A1182G77, Lj2A127G88, Lj6A807T94, Lju41C2T8

Protein modification > phosphorylation > protein dual-specifity phosphatase families (6):
- Lj1A1089G59
- Lj1P932T14
- Lj3P1060T68
- Lj5A88T63
- Lj6C575T3
- Lj9A485G82

Protein modification > phosphorylation > CMGC protein kinase superfamily (85):
Lj9A441T90, Lj6A761T52, Lj8A569T40, Lj6A255G25, Lj9C587G15, Lj1C678T11, Lj7A509T110, Lj1A679G19, Lj1A956T12, Lj9A525G26, Lj5A165T81, Lj2A947T46, Lj8C145T3, Lj1A720T31, Lj5A267T75, Lj4A455G36, Lj1A217G36, Lj8C279G6, Lj4A34T50, Lj4A208T82, Lj2A54T80, Lj2A1044T64, Lj1A11T71, Lj4C703T1, Lj5C155G9,
Lj9A700T91, Lj7A88T35, Lj9A421G92, Lj2A1039T66, Lj1A90T43, Lj2A458G63, Lj3A940T64, Lj5A271T97, Lj9A552T70, Lj9A468T57, Lj9A674G33, Lj2C500T13, Lj2C319T11, Lj6A822G89, Lj7A594T52, Lj5A91T50, Lj8A156T79, Lju41C8G7, Lj9A578T63, Lj3C883G2, Lj8A286G48, Lj3A1020T56, Lj4A160G58, Lj7C709T6, Lj4A861T44,
Lj8C100G9, Lj7C382T10, Lj7A92G9, Lj4A237G65, Lj3C558G8, Lj8A336G52, Lj6A265G33, Lj1C843G4, Lj4A161G34, Lj4A68T49, Lj4A114T79, Lj3A1017G50, Lj2C569G2, Lj8A50G57, Lj2C549T2, Lj3C1065G6, Lj7A550G17, Lj9C414T18, Lj4C435G7, Lj5A322T67, Lj3A812T70, Lj3C570T5, Lj2A253T53, Lj3C1061G3, Lj5A154G73,
Lj2A101G53, Lj2A998T25, Lj5A107T97, Lj5C97G7, Lj7A518T103, Lj6A663T87, Lj3A871G42, Lj1C619T3, Lj9C483T8, Lj8C217T2

Protein modification > phosphorylation > CK protein kinase superfamily (18):
- Lj8A570T25
- Lj1A69T72
- Lj8A587T29
- Lj4A291T54
- Lj3C692G12
- Lj5C41G6
- Lj7A679G75
- Lj2A1147T81
- Lj7A699T53
- Lj7C648T14
- Lj2A705G48
- Lj5C54T16
- Lj2C706T8
- Lj2A358T44
- Lj6C634G5
- Lj7A658T89
- Lj1A1136T63
- Lj9C520G11

Protein modification > phosphorylation > CAMK protein kinase superfamily (86):
- Lj3A897T90
- Lj1P122T14
- Lj5A117T109
- Lj5C254T19
- Lj1C872T7
- Lj9A715T27
- Lj2C40G8
- Lj2C175T6
- Lj5A504G36
- Lj6C701T9
- Lj1C1169T16
- Lj7A457T40
- Lj4A92G68
- Lj2C62G6
- Lj2A257T61
- Lj1P122T42
- Lj4C497G7
- Lj2A421G41
- Lj9C303T10
- Lj4A17T59
- Lj3C922T18
- Lj9A493T66
- Lj2P303T18
- Lj2A1098T92
- Lj5A107G96
- Lj4C97G9
- Lj7C495T10
- Lj5A232T97
- Lj9A603T44
- Lj5A85T110
- Lj8C278G8
- Lj2C61T0
- Lju41C9T1
- Lj3A1041T82
- Lj1C990G2
- Lj2A937T30
- Lj4A820G40
- Lj3P942T34
- Lj1C190G12
- Lj1A1082T64
- Lj5A98T57
- Lj1A329T70
- Lj2P302T28
- Lj9A689G41
- Lj2C322T7
- Lj5A207T76
- Lj1C1189T14
- Lj1A796T38
- Lj6P619T61
- Lj2A936G15
- Lj4A218G43
- Lj3C920T4
- Lj1A328T31
- Lj1C1061G3
- Lj2P1098T71
- Lj2A74G73
- Lj1C329T2
- Lj5C171T25
- Lj2A253T52
- Lj7A422T36
- Lj3A952T81
- Lj4A114T78
- Lj1P965T18
- Lj2A622T65
- Lj2A197G62
- Lj2A1030G59
- Lj9C361T6
- Lj4A139G83
- Lj7P731T7
- Lj1A329T68
- Lj1A1058T59
- Lj2C257T7
- Lj1C1089G4
- Lj9A408T80
- Lj2A269T55
- Lj9C661T5
- Lj4C83T5
- Lj1A1230T59
- Lj7A495G54
- Lj4C502G13
- Lj1A278T69
- Lju124A37T57
- Lj4C138T20
- Lj6A672G26
- Lj6A653T75
- Lj4C816G11

Protein modification > phosphorylation > AGC protein kinase superfamily (36):
Lj1P359T16, Lj8A180G93, Lj2A58T93, Lj8A192T29, Lj1A69G69, Lj5A119G35, Lj2C991T15, Lj4A772T27, Lj1A179T62, Lj8P140T32, Lj5A160G54, Lj7A680G68, Lj7C256G5, Lj2C25T7, Lj1A78G30, Lj1A1157G77, Lj3A934G30, Lj4C290G3, Lj2A325T57, Lj1C805G8, Lj6A634G39, Lj7A599T79, Lj1A1157G78, Lj2A1148G46, Lj7C632G19,
Lj7C488G3, Lju41A42T103, Lj7A403T63, Lj2C132G10, Lj1A97T13, Lj8C40G3, Lj2A5G38, Lj4C42T6, Lj7A545T104, Lj1A1167T60, Lj8C51T16

Protein modification > phosphorylation > protein kinase (Aurora) (6):
Lj8C566G1, Lj8C566T5, Lj9A209T32, Lj9C300G14, Lj9C572G12, Lju1295C3G7

Protein modification > phosphorylation > protein kinase (BUB) (1):
Lj8C109T7

Protein modification > phosphorylation > protein kinase (BUD32) (2):
- Lj1A49T61
- Lj3A581T22
